Phytohormone action > gibberellin > perception and signal transduction
Hordeum vulgare, MapMan bin assignment (PLAZA 5.0)

Identifier: 11.6.2
Parent bin: Phytohormone action > gibberellin
Child terms with annotated genes: Phytohormone action > gibberellin > perception and signal transduction > receptor protein (GID1) (1); Phytohormone action > gibberellin > perception and signal transduction > signal transducer (DELLA) (4); Phytohormone action > gibberellin > perception and signal transduction > substrate adaptor of SCF ubiquitin ligase (SLY) (3)

Phytohormone action > gibberellin > perception and signal transduction > receptor protein (GID1) (1):
Horvu_MOREX_1H01G385900

Phytohormone action > gibberellin > perception and signal transduction > signal transducer (DELLA) (4):
- Horvu_MOREX_1H01G586800
- Horvu_MOREX_2H01G103200
- Horvu_MOREX_3H01G341900
- Horvu_MOREX_4H01G042500

Phytohormone action > gibberellin > perception and signal transduction > substrate adaptor of SCF ubiquitin ligase (SLY) (3):
Horvu_MOREX_4H01G407100, Horvu_MOREX_3H01G060900, Horvu_MOREX_3H01G061800
